Cell cycle organisation > organelle division > mitochondrion and peroxisome division > mitochondrial fission factor (NETWORK/ELM1)
Cardamine hirsuta, MapMan bin assignment (PLAZA 5.0)

Identifier: 13.6.2.4
Parent bin: Cell cycle organisation > organelle division > mitochondrion and peroxisome division

Genes assigned to this bin (3):
- CARHR207190
- CARHR191190
- CARHR206890
